CDP-diacylglycerol biosynthesis in Strawberry lethal yellows phytoplasma (CPA) str. NZSb11

Class: Phospholipid metabolism. Proteins placed by automatic annotation (unreviewed entries).

Sub-pathway: CDP-diacylglycerol from sn-glycerol 3-phosphate
Step 3 of 3: phosphatidate cytidylyltransferase (EC 2.7.7.41). Genes: cdsA (SLY_0304, R4RP19)
  a 1,2-diacyl-sn-glycero-3-phosphate + CTP + H(+) = a CDP-1,2-diacyl-sn-glycerol + diphosphate [RHEA:16229]
